AGORA2 Enterococcus faecalis PC1 1: Folate metabolism
Organism: Enterococcus faecalis PC1 1
25 reactions and 32 genes.

- chorismate + L-glutamine -> 4-amino-4-deoxychorismate + L-glutamate in the cytosol. 4-amino-4-deoxychorismate synthase (EC 2.6.1.85), no gene assigned.
- 4-amino-4-deoxychorismate -> 4-Aminobenzoate + H+ + Pyruvate in the cytosol. 4-aminobenzoate synthase (EC 4.1.3.38), encoded by WP_002402062.1.
- 2-Amino-4-hydroxy-6-hydroxymethyl-7,8-dihydropteridine + 4-Aminobenzoate -> Dihydropteroate + H2O in the cytosol. dihydropteroate synthase (EC 2.5.1.15), encoded by (CUI_RS11620 or WP_002387594.1) or WP_002365659.1.
- ATP + Dihydropteroate + L-glutamate -> ADP + 7,8-Dihydrofolate + H+ + phosphate in the cytosol. dihydrofolate synthase (EC 6.3.2.12), encoded by 702448.3.1068_11_19.peg or 702448.3.977_11_19.peg.
- 7,8-Dihydrofolate + NADP+ <-> Folate + NADPH in the cytosol. dihydrofolate reductase (EC 1.5.1.3), encoded by CUI_RS16160 or WP_002365665.1 or WP_002355209.1.
- 7,8-Dihydrofolate + H+ + NADPH <-> NADP+ + 5,6,7,8-Tetrahydrofolate in the cytosol. Dihydrofolate Reductase (EC 1.5.1.3), encoded by 702448.3.1328_12.peg or 702448.3.213_12.peg or 702448.3.770_12.peg.
- 5-formyltetrahydrofolate(2-) + L-glutamate <-> H+ + N-Formyl-L-glutamate + 5,6,7,8-Tetrahydrofolate in the cytosol. 5-Formyltetrahydrofolate:L-glutamate N-formiminotransferase, encoded by CUI_RS07895 or WP_002365369.1.
- ATP + L-glutamate + 5,6,7,8-Tetrahydrofolate -> ADP + H+ + phosphate + Tetrahydrofolyl-[Glu](2) in the cytosol. TetrahydrofolateL-glutamate gamma-ligase (ADP-forming) (EC 6.3.2.17), encoded by 702448.3.1068_11_19.peg or 702448.3.977_11_19.peg.
- ATP + Formate + 5,6,7,8-Tetrahydrofolate -> 10-Formyltetrahydrofolate + ADP + phosphate in the cytosol. Formate-Tetrahydrofolate Ligase (EC 6.3.2.17), encoded by CUI_RS04900 or WP_002357405.1.
- 10-Formyltetrahydrofolate + ATP + 4 L-glutamate -> 10-formyltetrahydrofolate-[Glu](5) + ADP + 3 H2O + H+ + phosphate in the cytosol. Folylpolyglutamate Synthetase (10Fthf) (EC 6.3.2.17), encoded by CUI_RS06170 and CUI_RS06170.
- H2O + 5,10-Methenyltetrahydrofolate <-> 10-Formyltetrahydrofolate + H+ in the cytosol. Methenyltetrahydrofolate Cyclohydrolase (EC 3.5.4.9), encoded by (CUI_RS04900 or WP_002357405.1) or (CUI_RS10770 and CUI_RS10770).
- 5-Formiminotetrahydrofolate + L-glutamate <-> N-Formimidoyl-L-glutamate + H+ + 5,6,7,8-Tetrahydrofolate in the cytosol. Glutamate formiminotransferase (EC 2.1.2.5) @ Glutamate formyltransferase, encoded by CUI_RS07895 or WP_002365369.1.
- Glycine + NAD+ + 5,6,7,8-Tetrahydrofolate -> CO2 + 5,10-Methylenetetrahydrofolate + NADH + Ammonium in the cytosol. Glycine Cleavage System (EC 2.1.2.10), encoded by CUI_RS03975 or WP_002360141.1.
- 5-Methyltetrahydrofolate + NADP+ <-> 2 H+ + 5,10-Methylenetetrahydrofolate + NADPH in the cytosol. methylenetetrahydrofolate reductase NADPH2 (EC 1.5.1.20), no gene assigned.
- 5,10-Methylenetetrahydrofolate + NADP+ <-> 5,10-Methenyltetrahydrofolate + NADPH in the cytosol. Methylenetetrahydrofolate Dehydrogenase (NADP) (EC 1.5.1.5), encoded by CUI_RS10770 and CUI_RS10770.
- 5-formyltetrahydrofolate(2-) + H+ <-> H2O + 5,10-Methenyltetrahydrofolate in the cytosol. aminomethyltransferase, encoded by WP_002360141.1 or CUI_RS03975.
- N2-Formyl-N1-(5-phospho-D-ribosyl)glycinamide + 2 H+ + 5,6,7,8-Tetrahydrofolate <-> N1-(5-Phospho-D-ribosyl)glycinamide + H2O + 5,10-Methenyltetrahydrofolate in the cytosol. rxn03005, encoded by CUI_RS03975 or WP_002360141.1.
- 7,8-dihydroneopterin 3-triphosphate(4-) + 3 H2O -> Dihydroneopterin + 2 H+ + 3 phosphate in the cytosol. alkaline phosphatase (Dihydroneopterin) (EC 3.1.3.1), encoded by WP_002361977.1 or CUI_RS04210 or WP_002391247.1 or WP_002371818.1.
- Dihydroneopterin -> 2-Amino-4-hydroxy-6-hydroxymethyl-7,8-dihydropteridine + glycolaldehyde in the cytosol. dihydroneopterin aldolase (EC 4.1.2.25), encoded by WP_002354733.1 or CUI_RS11600.
- meso-2,6-Diaminoheptanedioate + H2O + NADP+ <-> H+ + L-2-Amino-6-oxopimelate + NADPH + Ammonium in the cytosol. Meso-diaminopimelate D-dehydrogenase (EC 1.4.1.16), encoded by 702448.3.937.peg.
- 5-formyltetrahydrofolate(2-) + ATP -> ADP + 5,10-Methenyltetrahydrofolate + phosphate in the cytosol. 5-Formethyltetrahydrofolate Cyclo-Ligase (EC 6.3.3.2), encoded by WP_002385677.1 or CUI_RS05665.
- GTP + H2O -> Formamidopyrimidine nucleoside triphosphate in the cytosol. GTP 7, 8-8, 9-Dihydrolase (EC 3.5.4.16), encoded by CUI_RS11610 or (WP_002399327.1 or CUI_RS13580).
- Formamidopyrimidine nucleoside triphosphate + H2O -> 2,5-Diaminopyrimidine nucleoside triphosphate + Formate + H+ in the cytosol. Formamidopyrimidine Nucleoside Triphosphate 7, 8-8, 9-Dihydrolase (EC 3.5.4.16), encoded by CUI_RS11610 or (CUI_RS13580 or WP_002399327.1).
- 2,5-Diaminopyrimidine nucleoside triphosphate -> 2,5-Diamino-6-(5-triphosphoryl-3,4-trihydroxy-2-oxopentyl)- amino-4-oxopyrimidine in the cytosol. GTP 7, 8-8, 9-Dihydrolase (EC 3.5.4.16), encoded by CUI_RS11610 or (WP_002399327.1 or CUI_RS13580).
- 7,8-dihydroneopterin 3-triphosphate(4-) + H2O -> 2,5-Diamino-6-(5-triphosphoryl-3,4-trihydroxy-2-oxopentyl)- amino-4-oxopyrimidine in the cytosol. 2-Amino-4-Hydroxy-6- (Erythro-1, 2, 3-Trihydroxypropyl) Dihydropteridine Triphosphate 7, 8-8, 9-Dihydrolase (EC 3.5.4.16), encoded by CUI_RS11610 or (CUI_RS13580 or WP_002399327.1).

Genes: CUI_RS07895, WP_002365369.1, WP_002402062.1, WP_002361977.1, CUI_RS04210, WP_002391247.1, WP_002371818.1, 702448.3.937.peg, CUI_RS16160, WP_002365665.1, WP_002355209.1, 702448.3.1328_12.peg, 702448.3.213_12.peg, 702448.3.770_12.peg, 702448.3.1068_11_19.peg, 702448.3.977_11_19.peg, WP_002354733.1, CUI_RS11600, CUI_RS11620, WP_002387594.1, WP_002365659.1, WP_002360141.1, CUI_RS03975, CUI_RS06170, WP_002385677.1, CUI_RS05665, CUI_RS04900, WP_002357405.1, CUI_RS10770, CUI_RS11610, WP_002399327.1, CUI_RS13580